Gut microbiome atlas model msp_1437: Terpenoid backbone biosynthesis
Organism: unclassified Lachnoclostridium (metagenomic species pangenome msp_1437)
13 reactions.
The model file names no subsystems; reactions are grouped by the subsystem or pathway that their identifiers have in BiGG, VMH, KEGG or MetaCyc, so a group may be only a fragment of its pathway.

reaction | equation | compartment | EC | gene rule | PMID
rxn01500: (R)-Mevalonate:NAD+ oxidoreductase (CoA-acetylating) | 2 NAD + CoA + Mevalonic acid <-> 2 NADH + 2 H+ + HMG-CoA | cytosol | 1.1.1.88 | - | -
rxn02322: ATP:(R)-5-phosphomevalonate phosphotransferase | ATP + 5-phosphomevalonate <-> ADP + 5-diphosphomevalonate | cytosol | 2.7.4.2 | - | -
rxn00829: ATP:(R)-5-diphosphomevalonate carboxy-lyase (dehydrating) | ATP + 5-diphosphomevalonate -> ADP + Phosphate + CO2 + Isopentenyldiphosphate | cytosol | 4.1.1.33 | - | -
rxn00830: Isopentenyl-diphosphate delta3-delta2-isomerase | Isopentenyldiphosphate <-> DMAPP | cytosol | 5.3.3.2 | - | -
rxn01213: Dimethylallyl-diphosphate:isopentenyl-diphosphate | Isopentenyldiphosphate + DMAPP -> PPi + Geranyldiphosphate | cytosol | 2.5.1.1, 2.5.1.10, 2.5.1.29 | - | -
rxn01466: Geranyl-diphosphate:isopentenyl-diphosphate geranyltrans-transferase | Isopentenyldiphosphate + Geranyldiphosphate -> PPi + Farnesyldiphosphate | cytosol | 2.5.1.1, 2.5.1.10, 2.5.1.29 | - | -
rxn10785: decaprenyl synthase | 7 Isopentenyldiphosphate + Farnesyldiphosphate -> 7 PPi + all trans Decaprenyl diphosphate | cytosol | 2.5.1.91 | - | -
rxn04308: di-trans,poly-cis-Decaprenyl-diphosphate:isopentenyl-diphosphate | 7 Isopentenyldiphosphate + trans,trans,cis-Geranylgeranyl diphosphate -> 7 PPi + Bactoprenyl diphosphate | cytosol | 2.5.1.31 | - | -
rxn03907: CTP: 2-C-Methyl-D-erythritol 4-phosphate cytidylyltransferase | CTP + 2-C-methyl-D-erythritol4-phosphate <-> PPi + 4--cytidine5-diphospho-2-C-methyl-D-erythritol | cytosol | 2.7.7.60 | - | -
rxn03908: ATP: 4-(Cytidine 5'-diphospho)-2-C-methyl-D-erythritol | ATP + 4--cytidine5-diphospho-2-C-methyl-D-erythritol <-> ADP + 2-phospho-4--cytidine5-diphospho-2-C-methyl-D-erythritol | cytosol | 2.7.1.148 | - | -
rxn03958: 1-Deoxy-D-xylulose-5-phosphate isomeroreductase | NADP + 2-C-methyl-D-erythritol4-phosphate <-> NADPH + H+ + 1-deoxy-D-xylulose5-phosphate | cytosol | 1.1.1.267 | - | -
rxn04113: isopentenyl-diphosphate:NAD(P)+ oxidoreductase | NADPH + H+ + 1-Hydroxy-2-methyl-2-butenyl 4-diphosphate -> H2O + NADP + Isopentenyldiphosphate | cytosol | 1.17.1.2 | - | -
rxn08352: 1-hydroxy-2-methyl-2-(E)-butenyl 4-diphosphate reductase (dmpp) | NADH + H+ + 1-Hydroxy-2-methyl-2-butenyl 4-diphosphate -> H2O + NAD + DMAPP | cytosol | 1.17.1.2 | - | -